Organism: Bizionia saleffrena. Proteins placed by automatic annotation (unreviewed entries).

Sub-pathway: (R)-pantoate from 3-methyl-2-oxobutanoate
Step 1 of 2: 3-methyl-2-oxobutanoate hydroxymethyltransferase (EC 2.1.2.11). Genes: panB (ES676_09955, A0A8H2LLB8)
  (6R)-5,10-methylene-5,6,7,8-tetrahydrofolate + 3-methyl-2-oxobutanoate + H2O = 2-dehydropantoate + (6S)-5,6,7,8-tetrahydrofolate [RHEA:11824]

Sub-pathway: beta-alanine from L-aspartate
Step 1 of 1: aspartate 1-decarboxylase (EC 4.1.1.11). Genes: panD (ES676_05975, A0A8H2LHD1)
  L-aspartate + H(+) = beta-alanine + CO2 [RHEA:19497]

Sub-pathway: (R)-pantothenate from (R)-pantoate and beta-alanine
Step 1 of 1: pantoate--beta-alanine ligase (AMP-forming) (EC 6.3.2.1). Genes: panC (ES676_05970, A0A8H2LMR9)
  (R)-pantoate + beta-alanine + ATP = (R)-pantothenate + AMP + diphosphate + H(+) [RHEA:10912]

Pathway: (R)-pantothenate biosynthesis (cofactor biosynthesis) in Bizionia saleffrena.
